Pathway: Valine, leucine and isoleucine biosynthesis - Rhodovulum sp. P5
KEGG pathway rhc00290
Organism: Rhodovulum sp. P5 (Prokaryotes > Bacteria > Alphaproteobacteria > Rhodovulum)
Derived from the reference map by orthology, which does not show that the pathway is active here.
Class: Metabolism > Amino acid metabolism

Valine/isoleucine biosynthesis, pyruvate => valine / 2-oxobutanoate => isoleucine (module M00019, complete in this genome):
1. Pyruvate => (S)-2-Acetolactate. (S)-2-Acetolactate + CO2 <=> 2 Pyruvate (R00226, EC 2.2.1.6). Catalysed by acetolactate synthase I/II/III large subunit: RGUI_0196, RGUI_2862, RGUI_3851; acetolactate synthase I/III small subunit: RGUI_3850.
2. (S)-2-Acetolactate <=> 3-Hydroxy-3-methyl-2-oxobutanoic acid (R05071, EC 1.1.1.86). Catalysed by ketol-acid reductoisomerase: RGUI_3375.
3. 3-Hydroxy-3-methyl-2-oxobutanoic acid <=> (R)-2,3-Dihydroxy-3-methylbutanoate. (R)-2,3-Dihydroxy-3-methylbutanoate + NADP+ <=> 3-Hydroxy-3-methyl-2-oxobutanoic acid + NADPH + H+ (R04440, EC 1.1.1.86). Catalysed by ketol-acid reductoisomerase: RGUI_3375.
- Alternative to steps 2-3: (S)-2-Acetolactate => (R)-2,3-Dihydroxy-3-methylbutanoate. (R)-2,3-Dihydroxy-3-methylbutanoate + NADP+ <=> (S)-2-Acetolactate + NADPH + H+ (R04439, EC 1.1.1.86). Catalysed by ketol-acid reductoisomerase: RGUI_3375.
4. (R)-2,3-Dihydroxy-3-methylbutanoate => 3-Methyl-2-oxobutanoic acid. (R)-2,3-Dihydroxy-3-methylbutanoate <=> 3-Methyl-2-oxobutanoic acid + H2O (R04441, EC 4.2.1.9). Catalysed by dihydroxy-acid dehydratase: RGUI_2166, RGUI_2301.
5. 3-Methyl-2-oxobutanoic acid => L-Valine. L-Valine + 2-Oxoglutarate <=> 3-Methyl-2-oxobutanoic acid + L-Glutamate (R01214, EC 2.6.1.42). Catalysed by branched-chain amino acid aminotransferase: RGUI_0591, RGUI_2684.
6. New starting compound: 2-Oxobutanoate => (S)-2-Aceto-2-hydroxybutanoate. Pyruvate + 2-Oxobutanoate <=> (S)-2-Aceto-2-hydroxybutanoate + CO2 (R08648, EC 2.2.1.6). Catalysed by acetolactate synthase I/II/III large subunit: RGUI_0196, RGUI_2862, RGUI_3851; acetolactate synthase I/III small subunit: RGUI_3850.
7. (S)-2-Aceto-2-hydroxybutanoate <=> (R)-3-Hydroxy-3-methyl-2-oxopentanoate (R05069, EC 1.1.1.86). Catalysed by ketol-acid reductoisomerase: RGUI_3375.
8. (R)-3-Hydroxy-3-methyl-2-oxopentanoate <=> (R)-2,3-Dihydroxy-3-methylpentanoate. (R)-2,3-Dihydroxy-3-methylpentanoate + NADP+ <=> (R)-3-Hydroxy-3-methyl-2-oxopentanoate + NADPH + H+ (R05068, EC 1.1.1.86). Catalysed by ketol-acid reductoisomerase: RGUI_3375.
9. (R)-2,3-Dihydroxy-3-methylpentanoate => (S)-3-Methyl-2-oxopentanoic acid. (R)-2,3-Dihydroxy-3-methylpentanoate <=> (S)-3-Methyl-2-oxopentanoic acid + H2O (R05070, EC 4.2.1.9). Catalysed by dihydroxy-acid dehydratase: RGUI_2166, RGUI_2301.
10. (S)-3-Methyl-2-oxopentanoic acid => L-Isoleucine. L-Isoleucine + 2-Oxoglutarate <=> (S)-3-Methyl-2-oxopentanoic acid + L-Glutamate (R02199, EC 2.6.1.42). Catalysed by branched-chain amino acid aminotransferase: RGUI_0591, RGUI_2684.

Leucine biosynthesis, 2-oxoisovalerate => 2-oxoisocaproate (module M00432, complete in this genome):
1. 3-Methyl-2-oxobutanoic acid + Acetyl-CoA => alpha-Isopropylmalate. alpha-Isopropylmalate + CoA <=> Acetyl-CoA + 3-Methyl-2-oxobutanoic acid + H2O (R01213, EC 2.3.3.13). Catalysed by 2-isopropylmalate synthase: RGUI_0732, RGUI_2945.
2. alpha-Isopropylmalate <=> (2R,3S)-3-Isopropylmalate. alpha-Isopropylmalate <=> 2-Isopropylmaleate + H2O (R03968, EC 4.2.1.33). Catalysed by 3-isopropylmalate/(R)-2-methylmalate dehydratase large subunit: RGUI_3109; 3-isopropylmalate/(R)-2-methylmalate dehydratase small subunit: RGUI_3107. Then: (2R,3S)-3-Isopropylmalate <=> 2-Isopropylmaleate + H2O (R04001, EC 4.2.1.33). Catalysed by 3-isopropylmalate/(R)-2-methylmalate dehydratase large subunit: RGUI_3109; 3-isopropylmalate/(R)-2-methylmalate dehydratase small subunit: RGUI_3107.
3. (2R,3S)-3-Isopropylmalate => 4-Methyl-2-oxopentanoate. (2R,3S)-3-Isopropylmalate + NAD+ <=> (2S)-2-Isopropyl-3-oxosuccinate + NADH + H+ (R04426, EC 1.1.1.85). Catalysed by 3-isopropylmalate dehydrogenase: RGUI_3104. Then: 4-Methyl-2-oxopentanoate + CO2 <=> (2S)-2-Isopropyl-3-oxosuccinate (R01652). Non-enzymatic.

Isoleucine biosynthesis, pyruvate => 2-oxobutanoate (module M00535, partly present):
1. Pyruvate => (R)-2-Methylmalate. Reaction R07399. No gene is listed for this step.
2. (R)-2-Methylmalate => 2-Methylmaleate. (R)-2-Methylmalate <=> 2-Methylmaleate + H2O (R03896, EC 4.2.1.35). Catalysed by 3-isopropylmalate/(R)-2-methylmalate dehydratase large subunit: RGUI_3109; 3-isopropylmalate/(R)-2-methylmalate dehydratase small subunit: RGUI_3107.
3. 2-Methylmaleate => D-erythro-3-Methylmalate. 2-Methylmaleate + H2O <=> D-erythro-3-Methylmalate (R03898, EC 4.2.1.35). Catalysed by 3-isopropylmalate/(R)-2-methylmalate dehydratase large subunit: RGUI_3109; 3-isopropylmalate/(R)-2-methylmalate dehydratase small subunit: RGUI_3107.
4. D-erythro-3-Methylmalate => 2-Oxobutanoate. 2-Oxobutanoate + CO2 + NADH + H+ <=> D-erythro-3-Methylmalate + NAD+ (R00994, EC 1.1.1.85). Catalysed by 3-isopropylmalate dehydrogenase: RGUI_3104.

Further reactions:
- L-Threonine => 2-Oxobutanoate. L-Threonine <=> 2-Oxobutanoate + Ammonia (R00996, EC 4.3.1.19). Catalysed by threonine dehydratase: RGUI_0717, RGUI_0932, RGUI_2492.
- L-Leucine <=> 4-Methyl-2-oxopentanoate. L-Leucine + 2-Oxoglutarate <=> 4-Methyl-2-oxopentanoate + L-Glutamate (R01090, EC 2.6.1.42). Catalysed by branched-chain amino acid aminotransferase: RGUI_0591, RGUI_2684.

Modules complete in this genome:
- Valine/isoleucine biosynthesis, pyruvate => valine / 2-oxobutanoate => isoleucine (M00019)
- Isoleucine biosynthesis, threonine => 2-oxobutanoate => isoleucine (M00570)
- Leucine biosynthesis, 2-oxoisovalerate => 2-oxoisocaproate (M00432)
